NAD(+) biosynthesis in Toxoplasma gondii ME49

Class: Cofactor biosynthesis. Proteins placed by automatic annotation (unreviewed entries).

Sub-pathway: nicotinate D-ribonucleotide from nicotinate
Step 1 of 1: nicotinate phosphoribosyltransferase (EC 6.3.4.21). Genes: TGME49_208530 (A0A125YMB6)
  5-phospho-alpha-D-ribose 1-diphosphate + nicotinate + ATP + H2O = nicotinate beta-D-ribonucleotide + ADP + phosphate + diphosphate [RHEA:36163]

Not placed at a step:
Other members. Genes: TGME49_269800 (S8G9F6)
